A KEGG organism pathway
Organism: Prevotella histicola (Prokaryotes > Bacteria > Bacteroidota > Prevotella)
Genes are placed on KEGG's reference pathway by orthology. The organism may not use every step.
Only part of this genome's gene assignments is listed here.

## Reaction sequence 1 (genes listed for only part of it)
1) GTP => 2,5-Diamino-6-(5-phospho-D-ribosylamino)pyrimidin-4(3H)-one. GTP + 4 H2O <=> Formate + 2,5-Diamino-6-(5-phospho-D-ribosylamino)pyrimidin-4(3H)-one + 2 Orthophosphate (R00425, EC 3.5.4.25). Catalysed by 3,4-dihydroxy 2-butanone 4-phosphate synthase / GTP cyclohydrolase II: J5A62_06315.
2) 2,5-Diamino-6-(5-phospho-D-ribosylamino)pyrimidin-4(3H)-one => 5-Amino-6-(5'-phosphoribosylamino)uracil. 2,5-Diamino-6-(5-phospho-D-ribosylamino)pyrimidin-4(3H)-one + H2O <=> 5-Amino-6-(5'-phosphoribosylamino)uracil + Ammonia (R03459, EC 3.5.4.26). Catalysed by diaminohydroxyphosphoribosylaminopyrimidine deaminase / 5-amino-6-(5-phosphoribosylamino)uracil reductase: ribD (J5A62_00760).
3) 5-Amino-6-(5'-phosphoribosylamino)uracil => 5-Amino-6-(5'-phospho-D-ribitylamino)uracil. 5-Amino-6-(5'-phospho-D-ribitylamino)uracil + NADP+ <=> 5-Amino-6-(5'-phosphoribosylamino)uracil + NADPH + H+ (R03458, EC 1.1.1.193). Catalysed by diaminohydroxyphosphoribosylaminopyrimidine deaminase / 5-amino-6-(5-phosphoribosylamino)uracil reductase: ribD.
4) 5-Amino-6-(5'-phospho-D-ribitylamino)uracil => 5-Amino-6-(1-D-ribitylamino)uracil. Reaction R07280.
5) New starting compound: D-Ribulose 5-phosphate => L-3,4-Dihydroxybutan-2-one 4-phosphate. D-Ribulose 5-phosphate <=> L-3,4-Dihydroxybutan-2-one 4-phosphate + Formate (R07281, EC 4.1.99.12). Catalysed by 3,4-dihydroxy 2-butanone 4-phosphate synthase / GTP cyclohydrolase II: J5A62_06315.
6) 5-Amino-6-(1-D-ribitylamino)uracil + L-3,4-Dihydroxybutan-2-one 4-phosphate => 6,7-Dimethyl-8-(D-ribityl)lumazine. 5-Amino-6-(1-D-ribitylamino)uracil + L-3,4-Dihydroxybutan-2-one 4-phosphate <=> 6,7-Dimethyl-8-(D-ribityl)lumazine + 2 H2O + Orthophosphate (R04457, EC 2.5.1.78). Catalysed by 6,7-dimethyl-8-ribityllumazine synthase: J5A62_11500.
7) 6,7-Dimethyl-8-(D-ribityl)lumazine => Riboflavin. 2 6,7-Dimethyl-8-(D-ribityl)lumazine <=> Riboflavin + 5-Amino-6-(1-D-ribitylamino)uracil (R00066, EC 2.5.1.9). Catalysed by riboflavin synthase: J5A62_03745.
8) Riboflavin => FMN. ATP + Riboflavin <=> ADP + FMN (R00549, EC 2.7.1.26). Catalysed by riboflavin kinase / FMN adenylyltransferase: J5A62_02065.
9) FMN => FAD. ATP + FMN <=> Diphosphate + FAD (R00161, EC 2.7.7.2). Catalysed by riboflavin kinase / FMN adenylyltransferase: J5A62_02065.

## Further reactions
  FMN => Riboflavin. FMN + H2O <=> Riboflavin + Orthophosphate (R00548, EC 3.1.3.2). Catalysed by acid phosphatase (class A): J5A62_06400, J5A62_11820.

This pathway is Riboflavin metabolism - Prevotella histicola.
KEGG pathway phis00740
Class: Metabolism > Metabolism of cofactors and vitamins
